Oxidoreductases: acting on single donors with incorporation of molecular oxygen (oxygenases). The oxygen incorporated need not be derived from O2 (EC 1.13) in the metabolic network maranas_iRS1597 of Arabidopsis thaliana (Mouse-ear cress)

- homogentisate 1,2-dioxygenase (R02519_LSQBKT_c_RSQBKT_): 4-maleylacetoacetate + H(+) => homogentisate + O2 [cytoplasm]. EC 1.13.11.5
- (R03097_LSQBKT_c_RSQBKT_): 2-Formaminobenzoylacetate => H(+) + (indol-3-yl)acetate + O2 [cytoplasm]. EC 1.13.11.-
- 9-cis-epoxycarotenoid dioxygenase (R06952_LSQBKT_c_RSQBKT_): (3S,5R,6R)-3,5-dihydroxy-6,7-didehydro-5,6-dihydro-12'-apo-beta-caroten-12'-al + 2-cis,4-trans-xanthoxin <=> 9'-cis-neoxanthin + O2 [cytoplasm]. Genes: NCED5. EC 1.13.11.51
- 4-hydroxyphenylpyruvate dioxygenase (R01372_LSQBKT_c_RSQBKT_): 3-phenylpyruvate + O2 => CO2 + (2-hydroxyphenyl)acetate [cytoplasm]. Genes: AT1G06570. EC 1.13.11.27
- inositol oxygenase (R01184_LSQBKT_c_RSQBKT_): D-glucuronate + H(+) + H2O => myo-inositol + O2 [cytoplasm]. Genes: AT1G14520 or AT5G56640 or MIOX2 or MIOX4. EC 1.13.99.1
- (R07864_LSQBKT_c_RSQBKT_): (9Z,12Z,15Z)-octadecatrienoate + O2 => (9S)-hydroperoxy-(10E,12Z,15Z)-octadecatrienoate [cytoplasm]. Genes: AT3G45140 or LOX1 or LOX3 or LOX4 or LOX5 or LOX6. EC 1.13.11.12, 1.13.11.58
- linoleate 13S-lipoxygenase (R07869_LSQBKT_c_RSQBKT_): (9Z,12Z,15Z)-octadecatrienoate + O2 => (13S)-hydroperoxy-(9Z,11E,15Z)-octadecatrienoate [cytoplasm]. Genes: AT3G45140 or LOX1 or LOX3 or LOX4 or LOX5 or LOX6. EC 1.13.11.12
- 9-cis-epoxycarotenoid dioxygenase (R06953_LSQBKT_c_RSQBKT_): (3S,5R,6S)-5,6-epoxy-3-hydroxy-5,6-dihydro-12'-apo-beta-caroten-12'-al + 2-cis,4-trans-xanthoxin <=> 9-cis-violaxanthin + O2 [cytoplasm]. Genes: NCED5. EC 1.13.11.51
- 4-hydroxyphenylpyruvate dioxygenase (R02521_LSQBKT_c_RSQBKT_): CO2 + homogentisate => 3-(4-hydroxyphenyl)pyruvate + O2 [cytoplasm]. Genes: AT1G06570. EC 1.13.11.27
